Hydrogen sulfide biosynthesis in Pandoraea iniqua

Class: Sulfur metabolism. Proteins placed by automatic annotation (unreviewed entries).

Sub-pathway: hydrogen sulfide from sulfite (NADPH route)
Step 1 of 1: assimilatory sulfite reductase (NADPH) (EC 1.8.1.2). Genes: PIN31115_02666 (A0A5E4VKP4), cysI (PIN31115_02667, A0A5E4W636)
  hydrogen sulfide + 3 NADP(+) + 3 H2O = sulfite + 3 NADPH + 4 H(+) [RHEA:13801]
